Molybdopterin biosynthesis in Aureobasidium subglaciale EXF-2481

Class: Cofactor biosynthesis. Proteins placed by automatic annotation (unreviewed entries).

Member: molybdopterin synthase (EC 2.8.1.12). Genes: cnxH (AUEXF2481DRAFT_5018, A0A074YC83)
  2 [molybdopterin-synthase sulfur-carrier protein]-C-terminal-Gly-aminoethanethioate + cyclic pyranopterin phosphate + H2O = molybdopterin + 2 [molybdopterin-synthase sulfur-carrier protein]-C-terminal Gly-Gly + 2 H(+) [RHEA:26333]
Member: molybdopterin molybdotransferase (EC 2.10.1.1); molybdopterin adenylyltransferase (EC 2.7.7.75). Genes: AUEXF2481DRAFT_45355 (A0A074Y7H9)
  adenylyl-molybdopterin + molybdate = Mo-molybdopterin + AMP + H(+) [RHEA:35047]
  molybdopterin + ATP + H(+) = adenylyl-molybdopterin + diphosphate [RHEA:31331]
Member: molybdopterin-synthase adenylyltransferase (EC 2.7.7.80); molybdopterin synthase sulfurtransferase (EC 2.8.1.11). Genes: uba4 (AUEXF2481DRAFT_4948, A0A074YMK0)
  [molybdopterin-synthase sulfur-carrier protein]-C-terminal Gly-Gly + ATP + H(+) = [molybdopterin-synthase sulfur-carrier protein]-C-terminal Gly-Gly-AMP + diphosphate [RHEA:43616]
  [molybdopterin-synthase sulfur-carrier protein]-C-terminal Gly-Gly-AMP + S-sulfanyl-L-cysteinyl-[cysteine desulfurase] + AH2 = [molybdopterin-synthase sulfur-carrier protein]-C-terminal-Gly-aminoethanethioate + L-cysteinyl-[cysteine desulfurase] + A + AMP + 2 H(+) [RHEA:48612]
Member: cyclic pyranopterin monophosphate synthase (EC 4.6.1.17); GTP 3',8-cyclase (EC 4.1.99.22). Genes: AUEXF2481DRAFT_698732 (A0A074Y898)
  (8S)-3',8-cyclo-7,8-dihydroguanosine 5'-triphosphate = cyclic pyranopterin phosphate + diphosphate [RHEA:49580]
  GTP + AH2 + S-adenosyl-L-methionine = (8S)-3',8-cyclo-7,8-dihydroguanosine 5'-triphosphate + 5'-deoxyadenosine + L-methionine + A + H(+) [RHEA:49576]
